Organism: Coffea canephora
Source: MapMan bin assignment (PLAZA 5.0)

Channel component (3):
Cc00_g27170, Cc01_g15620, Cc07_g05140

Regulator component MICU (2):
Cc06_g07610, Cc08_g00320

MapMan bin: Solute transport > channels > MCU calcium uniporter complex
Identifier: 24.3.15
Parent bin: Solute transport > channels
Child terms with annotated genes: Solute transport > channels > MCU calcium uniporter complex > channel component MCU (3); Solute transport > channels > MCU calcium uniporter complex > regulator component MICU (2)
